Organism: Setaria viridis
Source: MapMan bin assignment (PLAZA 5.0)

Genes assigned to this bin (1):
- Sevir.5G336700

MapMan bin: Enzyme classification > EC_4 lyases > EC_4.1 carbon-carbon lyase
Identifier: 50.4.1
Parent bin: Enzyme classification > EC_4 lyases
